A KEGG organism pathway
Organism: Clavibacter nebraskensis (Prokaryotes > Bacteria > Actinomycetota > Clavibacter)
Derived from the reference map by orthology, which does not show that the pathway is active here.

## Reaction sequence 1
1. L-Serine => O-Acetyl-L-serine. L-Serine + Acetyl-CoA <=> O-Acetyl-L-serine + CoA (R00586, EC 2.3.1.30). Catalysed by serine O-acetyltransferase: cysE (CMN_00612), wcmM (CMN_01585).
2. O-Acetyl-L-serine + Hydrogen sulfide => L-Cysteine. O-Acetyl-L-serine + Hydrogen sulfide <=> L-Cysteine + Acetate (R00897, EC 2.5.1.47). Catalysed by cysteine synthase: cysK (CMN_00611).

## Further reactions
Thiosulfate => Tetrathionate. 2 Thiosulfate + Decylubiquinone <=> Tetrathionate + Decylubiquinol (R07177, EC 1.8.5.2). Catalysed by thiosulfate dehydrogenase (quinone) large subunit: CMN_00089.
O-Succinyl-L-homoserine + Hydrogen sulfide => Succinate + L-Homocysteine. O-Succinyl-L-homoserine + Hydrogen sulfide <=> L-Homocysteine + Succinate (R01288, EC 2.5.1.48). Catalysed by cystathionine gamma-synthase: metB (CMN_00833).
Hydrogen sulfide => Polysulfide. n Hydrogen sulfide + n Quinone <=> Polysulfide + n Hydroquinone (R10152, EC 1.8.5.4). Catalysed by sulfide:quinone oxidoreductase: CMN_00347.
Thiosulfate => Sulfite. Thiosulfate + Cyanide ion <=> Sulfite + Thiocyanate (R01931, EC 2.8.1.1). Catalysed by thiosulfate/3-mercaptopyruvate sulfurtransferase: sseA (CMN_01647), sseB (CMN_02372).
L-Homoserine => O-Succinyl-L-homoserine. Succinyl-CoA + L-Homoserine <=> CoA + O-Succinyl-L-homoserine (R01777, EC 2.3.1.46). Catalysed by homoserine O-acetyltransferase/O-succinyltransferase: metX (CMN_01307).
Dimethyl sulfone => Methanesulfonic acid. Dimethyl sulfone + 2 Reduced FMN + 2 Oxygen <=> Methanesulfonic acid + Formaldehyde + 2 FMN + 2 H2O (R10203, EC 1.14.14.35). Catalysed by dimethylsulfone monooxygenase: CMN_01443.

This pathway is Sulfur metabolism - Clavibacter nebraskensis.
KEGG pathway cmc00920
Class: Metabolism > Energy metabolism

Sulfur is an essential element for life and the metabolism of organic sulfur compounds plays an important role in the global sulfur cycle. Sulfur occurs in various oxidation states ranging from +6 in sulfate to -2 in sulfide (H2S). Sulfate reduction can occur in both an energy consuming assimilatory pathway and an energy producing dissimilatory pathway. The assimilatory pathway, which is found in a wide range of organisms, produces reduced sulfur compounds for the biosynthesis of S-containing amino acids and does not lead to direct excretion of sulfide. In the dissimilatory pathway, which is restricted to obligatory anaerobic bacterial and archaeal lineages, sulfate (or sulfur) is the terminal electron acceptor of the respiratory chain producing large quantities of inorganic sulfide. Both pathways start from the activation of sulfate by reaction with ATP to form adenylyl sulfate (APS). In the assimilatory pathway APS is converted to 3'-phosphoadenylyl sulfate (PAPS) and then reduced to sulfite, and sulfite is further reduced to sulfide by the assimilatory sulfite reductase. In the dissimilatory pathway APS is directly reduced to sulfite, and sulfite is further reduced to sulfide by the dissimilatory sulfite reductase. The capacity for oxidation of sulfur is quite widespread among bacteria and archaea, comprising phototrophs and chemolithoautotrophs. The SOX (sulfur-oxidation) system is a well-known sulfur oxidation pathway and is found in both photosynthetic and non-photosynthetic sulfur-oxidizing bacteria. Green sulfur bacteria and purple sulfur bacteria carry out anoxygenic photosynthesis with reduced sulfur compounds such as sulfide and elemental sulfur, as well as thiosulfate (in some species with the SOX system), as the electron donor for photoautotrophic growth. In some chemolithoautotrophic sulfur oxidizers (such as Thiobacillus denitrificans), it has been suggested that dissimilatory sulfur reduction enzymes operate in the reverse direction, forming a sulfur oxidation pathway from sulfite to APS and then to sulfate.

## Modules complete in this genome
Cysteine biosynthesis, serine => cysteine (M00021)
